Virion - Hepatitis viruses - Varanus komodoensis (Komodo dragon)
KEGG pathway vko03272
Organism: Varanus komodoensis (Komodo dragon) (Eukaryotes > Animals > Reptiles > Squamata)
Derived from the reference map by orthology, which does not show that the pathway is active here.
Class: Genetic Information Processing > Information processing in viruses

Genes
* HSPG2 (123018832): LOW QUALITY PROTEIN: basement membrane-specific heparan sulfate proteoglycan core protein [K06255]
* EGFR (123023248): epidermal growth factor receptor [K04361; EC 2.7.10.1]
* LDLR (123019423): low-density lipoprotein receptor [K12473]
* SCARB1 (123028648): scavenger receptor class B member 1 isoform X1 [K13885]
* CD81 (123021113): CD81 antigen [K06508]
* CLDN7 (123016666): claudin-7 [K06087]
* CLDN23 (123017485): claudin-23 [K06087]
* CLDN15 (123018919): claudin-15 [K06087]
* CLDN12 (123020757): claudin-12 [K06087]
* CLDN34 (123023861): claudin-34 [K06087]
* CLDN11 (123025655): claudin-11 [K06087]
* 123026430: claudin-15-like isoform X1 [K06087]
* CLDN10 (123027230): claudin-10 isoform X1 [K06087]
* CLDN5 (123028701): claudin-5 [K06087]
* 123029355: claudin-8-like [K06087]
* 123029356: claudin-8-like [K06087]
* CLDN14 (123029467): claudin-14 [K06087]
* CLDN19 (123031025): LOW QUALITY PROTEIN: claudin-19 [K06087]
* 123032194: claudin-9-like [K06087]
* 123032332: claudin-4-like [K06087]
* 123033318: claudin-22-like [K06087]
* CLDN18 (123033324): claudin-18 [K06087]
* CLDN2 (123034908): claudin-2 [K06087]
* 123036718: claudin-3-like [K06087]
* CLDN4 (123036723): claudin-4 [K06087]
* CLDN1 (123036785): claudin-1 [K06087]
* CLDN16 (123036791): claudin-16 [K06087]
* CLDN25 (123036823): putative claudin-25 [K06087]
* 123018684: occludin-like [K06088]
* OCLN (123031606): occludin [K06088]
* CD9 (123016989): CD9 antigen [K06460]
* CD68 (123016616): macrosialin [K06528]
* LAMP2 (123022027): lysosome-associated membrane glycoprotein 2 isoform X1 [K06528]
* LAMP1 (123022712): lysosome-associated membrane glycoprotein 1 isoform X1 [K06528]
* DPP4 (123017055): dipeptidyl peptidase 4 isoform X1 [K01278; EC 3.4.14.5]
* PDCD6IP (123036153): programmed cell death 6-interacting protein isoform X1 [K12200]
* IST1 (123022283): IST1 homolog isoform X1 [K19476]
* CHMP1B (123022108): charged multivesicular body protein 1b isoform X1 [K12197]
* CHMP1A (123022240): charged multivesicular body protein 1a isoform X1 [K12197]
* CHMP4B (123031975): charged multivesicular body protein 4b [K12194]
* CHMP7 (123027112): charged multivesicular body protein 7 isoform X1 [K15053]
* VPS4B (123021592): vacuolar protein sorting-associated protein 4B [K12196]
* VPS4A (123022319): vacuolar protein sorting-associated protein 4A [K12196]
* 123027309: tetraspanin-6-like [K06497]
* CD63 (123033168): CD63 antigen [K06497]
* EPCAM (123022878): epithelial cell adhesion molecule [K06737]
* TACSTD2 (123023523): tumor-associated calcium signal transducer 2 [K06737]
* TGOLN2 (123027014): trans-Golgi network integral membrane protein 2 [K27870]
* TSG101 (123021181): tumor susceptibility gene 101 protein isoform X1 [K12183]
